AGORA2 Lactobacillus helveticus H10: Alanine and aspartate metabolism
Organism: Lactobacillus helveticus H10
8 reactions and 7 genes.
Reactions are grouped by the subsystem they have in other AGORA2 strains.

- N(omega)-(L-Arginino)succinate <=> L-arginine + Fumarate in the cytoplasm. Argininosuccinate Lyase (EC 4.3.2.1), encoded by 767462.3.2214_25.peg. Rhea 24023; KEGG R01086; MetaNetX MNXR95948.
- N-acetyl-L-aspartate(2-) + H2O => Acetate + L-aspartate in the cytoplasm. N-Acetyl-L-Aspartate Amidohydrolase (EC 3.5.1.15), encoded by LBHH_RS06610. MetaNetX MNXR101806.
- L-aspartate + ATP + L-glutamine + H2O => AMP + L-asparagine + L-glutamate + H+ + Diphosphate in the cytoplasm. Asparagine Synthase (Glutamine-Hydrolysing) (EC 6.3.5.4), encoded by 767462.3.184_11.peg. Rhea 12231; KEGG R00578; MetaNetX MNXR96059.
- L-asparagine + H2O => L-aspartate + Ammonium in the cytoplasm. L-Asparagine Amidohydrolase / Cyanoamino Acid Metabolism / Nitrogen Metabolism Ec:3.5.1.1 Ec:3.5.1.38, encoded by 767462.3.1952_15.peg. MetaNetX MNXR81754.
- L-aspartate + ATP + Ammonium => AMP + L-asparagine + H+ + Diphosphate in the cytoplasm. asparagine synthetase (EC 6.3.1.1), encoded by 767462.3.2218.peg. MetaNetX MNXR81756.
- L-aspartate + H+ <=> L-alanine + CO2 in the cytoplasm. L-aspartate 4-carboxy-lyase (L-alanine-forming) (EC 4.1.1.12), encoded by 767462.3.1932.peg.
- L-alanine <=> D-alanine in the cytoplasm. Alanine Racemase (EC 5.1.1.1), encoded by 767462.3.286.peg. Rhea 20252; KEGG R00401; MetaNetX MNXR95693.
- 2 D-alanine + ATP => ADP + D-Alanyl-D-alanine + H+ + phosphate in the cytoplasm. D-alanine--D-alanine ligase (EC 6.3.2.4), no gene assigned. MetaNetX MNXR614.